L-proline degradation into L-glutamate in Entomomonas moraniae

Class: Amino-acid degradation. Proteins placed by automatic annotation (unreviewed entries).

Sub-pathway: L-glutamate from L-proline
Step 2 of 2: L-glutamate gamma-semialdehyde dehydrogenase (EC 1.2.1.88); proline dehydrogenase (EC 1.5.5.2). Genes: DM558_06560 (A0A3S9XDG1)
  L-glutamate 5-semialdehyde + NAD(+) + H2O = L-glutamate + NADH + 2 H(+) [RHEA:30235]
  L-proline + a quinone = (S)-1-pyrroline-5-carboxylate + a quinol + H(+) [RHEA:23784]
